Protoporphyrin-IX biosynthesis in Bacillus spizizenii TU-B-10

Class: Porphyrin-containing compound metabolism. Proteins placed by automatic annotation (unreviewed entries).

Sub-pathway: 5-aminolevulinate from L-glutamyl-tRNA(Glu)
Step 1 of 2: glutamyl-tRNA reductase (EC 1.2.1.70). Genes: hemA (GYO_3061, G4NYN7)
  (S)-4-amino-5-oxopentanoate + tRNA(Glu) + NADP(+) = L-glutamyl-tRNA(Glu) + NADPH + H(+) [RHEA:12344]
Step 2 of 2: glutamate-1-semialdehyde 2,1-aminomutase (EC 5.4.3.8). Genes: hemL (GYO_1139, G4NRI4), hemL (GYO_3056, G4NYN2)
  (S)-4-amino-5-oxopentanoate = 5-aminolevulinate [RHEA:14265]

Sub-pathway: coproporphyrinogen-III from 5-aminolevulinate
Step 1 of 4: porphobilinogen synthase (EC 4.2.1.24). Genes: hemB (GYO_3057, G4NYN3)
  2 5-aminolevulinate = porphobilinogen + 2 H2O + H(+) [RHEA:24064]
Step 2 of 4: hydroxymethylbilane synthase (EC 2.5.1.61). Genes: hemC (GYO_3059, G4NYN5)
  4 porphobilinogen + H2O = hydroxymethylbilane + 4 NH4(+) [RHEA:13185]
Step 3 of 4: uroporphyrinogen-III synthase (EC 4.2.1.75). Genes: GYO_3058 (G4NYN4)
  hydroxymethylbilane = uroporphyrinogen III + H2O [RHEA:18965]
Step 4 of 4: uroporphyrinogen decarboxylase (EC 4.1.1.37). Genes: hemE (GYO_1307, G4NRQ3)
  uroporphyrinogen III + 4 H(+) = coproporphyrinogen III + 4 CO2 [RHEA:19865]
